One subsystem of EMBL GEMs Coxiella burnetii RSA 493, a genome-scale metabolic model of Coxiella burnetii RSA 493: 110 reactions and 82 genes.
The model file names no subsystems; reactions are grouped by the subsystem or pathway that their identifiers have in BiGG, VMH, KEGG or MetaCyc, so a group may be only a fragment of its pathway.

reaction | equation | compartment | EC | gene rule | PMID
4-amino-4-deoxychorismate synthase | Chorismate + L-Glutamine → 4-amino-4-deoxychorismate + L-Glutamate | cytosol | 2.6.1.85 | pabB and pabA | -
4-aminobenzoate synthase | 4-amino-4-deoxychorismate → 4-Aminobenzoate + H+ + Pyruvate | cytosol | 4.1.3.38 | CBU_0498 | -
Dihydropteroate synthase | 4-Aminobenzoate + 6-hydroxymethyl-dihydropterin pyrophosphate → Dihydropteroate + Diphosphate | cytosol | 2.5.1.15 | folP | -
Dihydrofolate synthase | ATP + Dihydropteroate + L-Glutamate → ADP + 7,8-Dihydrofolate + H+ + Phosphate | cytosol | 6.3.2.17 | folC | -
Dihydrofolate reductase | 7,8-Dihydrofolate + H+ + Nicotinamide adenine dinucleotide phosphate - reduced ⇌ Nicotinamide adenine dinucleotide phosphate + 5,6,7,8-Tetrahydrofolate | cytosol | 1.5.1.3 | folA | -
Gamma-glutamylcysteine synthetase | ATP + L-Cysteine + L-Glutamate → ADP + Gamma-L-Glutamyl-L-cysteine + H+ + Phosphate | cytosol | 6.3.2.2 | - | -
Glutathione synthetase | ATP + Gamma-L-Glutamyl-L-cysteine + Glycine → ADP + Reduced glutathione + H+ + Phosphate | cytosol | 6.3.2.3 | gshB | -
Glutathione oxidoreductase | Oxidized glutathione + H+ + Nicotinamide adenine dinucleotide phosphate - reduced ⇌ 2 Reduced glutathione + Nicotinamide adenine dinucleotide phosphate | cytosol | 1.8.1.7 | - | -
Glutamyl-tRNA synthetase | ATP + L-Glutamate + TRNA (Glu) → AMP + L-Glutamyl-tRNA(Glu) + Diphosphate | cytosol | 6.1.1.24 | gltX-1 or gltX-2 | -
Glutamyl-tRNA reductase | L-Glutamyl-tRNA(Glu) + H+ + Nicotinamide adenine dinucleotide phosphate - reduced → L-Glutamate 1-semialdehyde + Nicotinamide adenine dinucleotide phosphate + TRNA (Glu) | cytosol | 1.2.1.70 | hemA | -
Glutamate-1-semialdehyde aminotransferase | L-Glutamate 1-semialdehyde ⇌ 5-Amino-4-oxopentanoate | cytosol | 5.4.3.8 | hemL | -
Porphobilinogen synthase | 2 5-Amino-4-oxopentanoate → H+ + 2 H2O + Porphobilinogen | cytosol | 4.2.1.24 | hemB | -
Hydroxymethylbilane synthase | H2O + 4 Porphobilinogen → Hydroxymethylbilane + 4 Ammonium | cytosol | 4.3.1.8 | hemC | -
Uroporphyrinogen-III synthase | Hydroxymethylbilane → H2O + Uroporphyrinogen III | cytosol | 4.2.1.75 | hemD | -
Uroporphyrinogen methyltransferase | 2 S-Adenosyl-L-methionine + Uroporphyrinogen III → 2 S-Adenosyl-L-homocysteine + Dihydrosirohydrochlorin + H+ | cytosol | 2.1.1.107 | CBU_1739 or CBU_2080 | -
Sirohydrochlorin dehydrogenase (NAD) | Dihydrosirohydrochlorin + Nicotinamide adenine dinucleotide → H+ + Nicotinamide adenine dinucleotide - reduced + Sirohydrochlorin | cytosol | 1.3.1.76 | CBU_1739 | -
Sirohydrochlorin ferrochelatase | Fe2+ + Sirohydrochlorin → 3 H+ + Siroheme | cytosol | 4.99.1.4 | CBU_1739 | -
SHCHD3 | Dihydrosirohydrochlorin + Nicotinamide adenine dinucleotide → H+ + Nicotinamide adenine dinucleotide - reduced + Sirohydrochlorin 2 | cytosol | - | CBU_1739 | -
Uroporphyrinogen decarboxylase (uroporphyrinogen III) | 4 H+ + Uroporphyrinogen III → 4 CO2 + Coproporphyrinogen III | cytosol | 4.1.1.37 | hemE | -
Coproporphyrinogen oxidase (O2 required) | Coproporphyrinogen III + 2 H+ + O2 → 2 CO2 + 2 H2O + Protoporphyrinogen IX | cytosol | 1.3.3.3 | hemF | -
Protoporphyrinogen oxidase (aerobic) | 1.5 O2 + Protoporphyrinogen IX → 3 H2O + Protoporphyrin | cytosol | 1.3.3.4 | CBU_1880 or hemK | -
Ferrochelatase | Fe2+ + Protoporphyrin → 2 H+ + Protoheme | cytosol | 4.99.1.1 | hemH | -
Heme O synthase | Farnesyl diphosphate + H2O + Protoheme → Heme O + Diphosphate | cytosol | 2.5.1.- | ctaB | -
Oxygen Independent coproporphyrinogen-III oxidase | 2 S-Adenosyl-L-methionine + Coproporphyrinogen III → 2 CO2 + 2 5'-Deoxyadenosine + 2 L-Methionine + Protoporphyrinogen IX | cytosol | 1.3.99.22 | CBU_0597 | -
5'-deoxyadenosine nuclosidase | 5'-Deoxyadenosine + H2O → 5'-deoxyribose + Adenine | cytosol | - | - | -
O-Phospho-4-hydroxy-L-threonine:2-oxoglutarate aminotransferase | L-Glutamate + 2-Oxo-3-hydroxy-4-phosphobutanoate ⇌ 2-Oxoglutarate + O-Phospho-4-hydroxy-L-threonine | cytosol | 2.6.1.52 | serC | -
Pyridoxine 5'-phosphate synthase | 1-deoxy-D-xylulose 5-phosphate + Nicotinamide adenine dinucleotide + O-Phospho-4-hydroxy-L-threonine → CO2 + H+ + 2 H2O + Nicotinamide adenine dinucleotide - reduced + Pyridoxine 5'-phosphate + Phosphate | cytosol | - | pdxJ and pdxA | -
Pyridoxine 5'-phosphate oxidase | O2 + Pyridoxine 5'-phosphate → Hydrogen peroxide + Pyridoxal 5'-phosphate | cytosol | 1.4.3.5 | pdxH or CBU_1088 | -
D-alanine transaminase | D-Alanine + Pyridoxal 5'-phosphate → Pyridoxamine 5'-phosphate + Pyruvate | cytosol | - | CBU_1419 | -
Hypothetical enyme | H2O + Pyridoxamine 5'-phosphate → Phosphate + Pyridoxamine | cytosol | 3.1.3.74 | - | -
Pyridoxamine 5'-phosphate oxidase | H2O + O2 + Pyridoxamine 5'-phosphate → Hydrogen peroxide + Ammonium + Pyridoxal 5'-phosphate | cytosol | 1.4.3.5 | pdxH or CBU_1088 | -
Alanine transaminase | L-Alanine + Pyridoxal 5'-phosphate → Pyridoxamine 5'-phosphate + Pyruvate | cytosol | - | CBU_1419 | -
S-adenosylmethione:2-demethylmenaquinone methyltransferase | 2-Demethylmenaquinone 8 + S-Adenosyl-L-methionine → S-Adenosyl-L-homocysteine + H+ + Menaquinone 8 | cytosol | - | ubiE | -
L-aspartate oxidase | L-Aspartate + Menaquinone 8 → H+ + Iminoaspartate + Menaquinol 8 | cytosol | - | nadB | -
Quinolinate synthase | Dihydroxyacetone phosphate + Iminoaspartate → 2 H2O + Phosphate + Quinolinate | cytosol | 2.5.1.72 | nadA | -
Nicotinate-nucleotide diphosphorylase (carboxylating) | 2 H+ + 5-Phospho-alpha-D-ribose 1-diphosphate + Quinolinate → CO2 + Nicotinate D-ribonucleotide + Diphosphate | cytosol | 2.4.2.19 | nadC | -
4-amino-2-methyl-5-phosphomethylpyrimidine synthetase | 5-amino-1-(5-phospho-D-ribosyl)imidazole + H2O → 4-Amino-2-methyl-5-phosphomethylpyrimidine + 2 Formate + 4 H+ | cytosol | - | thiC | -
Phosphomethylpyrimidine kinase | 4-Amino-2-methyl-5-phosphomethylpyrimidine + ATP → 2-Methyl-4-amino-5-hydroxymethylpyrimidine diphosphate + ADP | cytosol | 2.7.4.7 | - | -
Thiamine-phosphate diphosphorylase | 2-Methyl-4-amino-5-hydroxymethylpyrimidine diphosphate + 4-Methyl-5-(2-phosphoethyl)-thiazole + H+ → Diphosphate + Thiamin monophosphate | cytosol | 2.5.1.3 | thiDE | -
Thiamine-phosphate kinase | ATP + Thiamin monophosphate → ADP + Thiamine diphosphate | cytosol | 2.7.4.16 | thiL | -
4-amino-2-methyl-5-phosphomethylpyrimidine synthetase | 5-amino-1-(5-phospho-D-ribosyl)imidazole + H2O + Nicotinamide adenine dinucleotide → 4-Amino-2-methyl-5-phosphomethylpyrimidine + 2 Formate + 3 H+ + Nicotinamide adenine dinucleotide - reduced | cytosol | - | thiC | -
Aspartate 1-decarboxylase | L-Aspartate + H+ → Beta-Alanine + CO2 | cytosol | 4.1.1.15 | panD | -
Pantothenate synthase | Beta-Alanine + ATP + (R)-Pantoate → AMP + H+ + (R)-Pantothenate + Diphosphate | cytosol | 6.3.2.1 | panC | -
Pantothenate kinase | ATP + (R)-Pantothenate → D-4'-Phosphopantothenate + ADP + H+ | cytosol | 2.7.1.33 | coaA | -
Phosphopantothenate-cysteine ligase | D-4'-Phosphopantothenate + CTP + L-Cysteine → N-((R)-4-Phosphopantothenoyl)-L-cysteine + CMP + H+ + Diphosphate | cytosol | 6.3.2.5 | coaBC | -
Phosphopantothenoylcysteine decarboxylase | N-((R)-4-Phosphopantothenoyl)-L-cysteine + H+ → CO2 + Pantetheine 4'-phosphate | cytosol | 4.1.1.36 | coaBC | -
Pantetheine-phosphate adenylyltransferase | ATP + H+ + Pantetheine 4'-phosphate → Dephospho-CoA + Diphosphate | cytosol | 2.7.7.3 | coaD | -
Dephospho-CoA kinase | ATP + Dephospho-CoA → ADP + Coenzyme A + H+ | cytosol | 2.7.1.24 | coaE or grpB | -
L-aspartate oxidase | L-Aspartate + Ubiquinone-8 → H+ + Iminoaspartate + Ubiquinol-8 | cytosol | - | nadB | -
L-aspartate oxidase | L-Aspartate + Fumarate → H+ + Iminoaspartate + Succinate | cytosol | 1.5.99 | nadB | -
L-aspartate oxidase | L-Aspartate + O2 → H+ + Hydrogen peroxide + Iminoaspartate | cytosol | 1.4.3.16 | nadB | -
Biotin synthase (ala-L producing) | L-Cysteine + Dethiobiotin → L-Alanine + Biotin + 2 H+ | cytosol | - | bioB | -
Biotin synthase | Dethiobiotin + 2 Sulfur ⇌ Biotin + Hydrogen sulfide | cytosol | 2.8.1.6 | - | -
Biotin synthase | S-Adenosyl-L-methionine + Dethiobiotin + Sulfur → Biotin + 5'-Deoxyadenosine + H+ + L-Methionine | cytosol | 2.8.1.6 | bioB | -
Chorismate pyruvate lyase | Chorismate → 4-Hydroxybenzoate + Pyruvate | cytosol | 4.1.3.40 | CBU_0054 | -
Hydroxybenzoate octaprenyltransferase | 4-Hydroxybenzoate + All-trans-Octaprenyl diphosphate → 3-Octaprenyl-4-hydroxybenzoate + Diphosphate | cytosol | 2.5.1.39 | ubiA | -
Octaprenyl-hydroxybenzoate decarboxylase | 3-Octaprenyl-4-hydroxybenzoate + H+ → 2-Octaprenylphenol + CO2 | cytosol | 4.1.1.98 | - | -
2-Octaprenylphenol hydroxylase | 2-Octaprenylphenol + 0.5 O2 → 2-Octaprenyl-6-hydroxyphenol | cytosol | - | ubiB | -
3,4-Dihydroxy-2-butanone-4-phosphate synthase | D-Ribulose 5-phosphate → 3,4-dihydroxy-2-butanone 4-phosphate + Formate + H+ | cytosol | 4.1.99.12 | ribA | -
Riboflavin synthase | 4-(1-D-Ribitylamino)-5-aminouracil + 3,4-dihydroxy-2-butanone 4-phosphate → 6,7-Dimethyl-8-(1-D-ribityl)lumazine + 2 H2O + Phosphate | cytosol | 2.5.1.78 | ribH or (ribE and ribH) | -
Riboflavin synthase | 2 6,7-Dimethyl-8-(1-D-ribityl)lumazine → 4-(1-D-Ribitylamino)-5-aminouracil + Riboflavin | cytosol | 2.5.1.9 | ribE or ribH or (ribE and ribH) | -
Riboflavin kinase | ATP + Riboflavin → ADP + FMN + H+ | cytosol | 2.7.1.26 | ribF | -
FMN adenylyltransferase | ATP + FMN + H+ → Flavin adenine dinucleotide oxidized + Diphosphate | cytosol | 2.7.7.2 | ribF | -
2,3-dihydroxybenzoylserine hydrolase | 2,3-dihydroxybenzoylserine + H2O → 2,3-Dihydroxybenzoate + L-Serine | cytosol | - | - | -
2,3-dihydroxybenzoate adenylate synthase | 2,3-Dihydroxybenzoate + ATP + H+ → (2,3-Dihydroxybenzoyl)adenylate + Diphosphate | cytosol | 2.7.7.58 | - | -
Enterochelin synthase | 3 (2,3-Dihydroxybenzoyl)adenylate + 3 L-seryl-AMP → 6 AMP + Enterochelin + 6 H+ | cytosol | - | - | -
(L-seryl)adenylate synthase | ATP + H+ + L-Serine ⇌ Diphosphate + L-seryl-AMP | cytosol | - | CBU_0787 | -
1-Deoxy-D-xylulose kinase | ATP + 1-deoxy-D-xylulose → ADP + 1-deoxy-D-xylulose 5-phosphate + H+ | cytosol | 2.7.1 | xylB | -
Thiazole phosphate synthesis | ATP + L-Cysteine + 1-deoxy-D-xylulose 5-phosphate + L-Tyrosine → 4-Methyl-5-(2-phosphoethyl)-thiazole + L-Alanine + AMP + CO2 + H+ + H2O + Diphosphate + 4-Hydroxy-benzyl alcohol | cytosol | - | thiG or thiL | -
Erythrose 4-phosphate dehydrogenase | D-Erythrose 4-phosphate + H2O + Nicotinamide adenine dinucleotide ⇌ 4-Phospho-D-erythronate + 2 H+ + Nicotinamide adenine dinucleotide - reduced | cytosol | 1.2.1.72 | gap | -
Erythronate 4-phosphate (4per) dehydrogenase | 4-Phospho-D-erythronate + Nicotinamide adenine dinucleotide ⇌ H+ + Nicotinamide adenine dinucleotide - reduced + 2-Oxo-3-hydroxy-4-phosphobutanoate | cytosol | 1.1.1.290 | CBU_1812 | -
GDP diphosphokinase | ATP + GDP → AMP + H+ + Guanosine 3',5'-bis(diphosphate) | cytosol | 2.7.6.5 | spoT or relA | -
Guanosine-3',5'-bis(diphosphate) 3'-diphosphatase | H2O + Guanosine 3',5'-bis(diphosphate) → GDP + Diphosphate | cytosol | 3.1.7.2 | spoT | -
GTP cyclohydrolase I | GTP + H2O → 2-Amino-4-hydroxy-6-(erythro-1,2,3-trihydroxypropyl)dihydropteridine triphosphate + Formate + H+ | cytosol | 3.5.4.16 | folE | -
Dihydroneopterin triphosphate pyrophosphatase | 2-Amino-4-hydroxy-6-(erythro-1,2,3-trihydroxypropyl)dihydropteridine triphosphate + H2O → Dihydroneopterin monophosphate + H+ + Diphosphate | cytosol | 3.6.1.67 | mutT or recQ or CBU_1551 | -
Dihydroneopterin monophosphate dephosphorylase | Dihydroneopterin monophosphate + H2O → Dihydroneopterin + Phosphate | cytosol | 3.6.1.- | recQ or CBU_1551 | -
Dihydroneopterin aldolase reversible | Dihydroneopterin ⇌ 6-hydroxymethyl dihydropterin + Glycolaldehyde | cytosol | 4.1.2.25 | folB | -
6-hydroxymethyl-dihydropterin pyrophosphokinase | 6-hydroxymethyl dihydropterin + ATP → 6-hydroxymethyl-dihydropterin pyrophosphate + AMP + H+ | cytosol | 2.7.6.3 | folK-2 | -
GTP cyclohydrolase II (25drapp) | GTP + 3 H2O → 2,5-Diamino-6-(ribosylamino)-4-(3H)-pyrimidinone 5'-phosphate + Formate + 2 H+ + Diphosphate | cytosol | 3.5.4.25 | ribA | -
Diaminohydroxyphosphoribosylaminopryrimidine deaminase (25drapp) | 2,5-Diamino-6-(ribosylamino)-4-(3H)-pyrimidinone 5'-phosphate + H+ + H2O → 5-Amino-6-(5'-phosphoribosylamino)uracil + Ammonium | cytosol | 3.5.4.26 | ribD | -
5-amino-6-(5-phosphoribosylamino)uracil reductase | 5-Amino-6-(5'-phosphoribosylamino)uracil + H+ + Nicotinamide adenine dinucleotide phosphate - reduced → 5-Amino-6-(5'-phosphoribitylamino)uracil + Nicotinamide adenine dinucleotide phosphate | cytosol | 1.1.1.193 | ribD | -
Pyrimidine phosphatase | 5-Amino-6-(5'-phosphoribitylamino)uracil + H2O → 4-(1-D-Ribitylamino)-5-aminouracil + Phosphate | cytosol | 3.1.3.- | - | -
GTP diphosphokinase | ATP + GTP → AMP + Guanosine 3'-diphosphate 5'-triphosphate + H+ | cytosol | 2.7.6.5 | relA | -
Guanosine 3'-diphosphate 5'-triphosphate 3'-diphosphatase | Guanosine 3'-diphosphate 5'-triphosphate + H2O → GTP + Diphosphate | cytosol | 3.1.7.2 | spoT | -
Isopentenyl-diphosphate D-isomerase | Isopentenyl diphosphate ⇌ Dimethylallyl diphosphate | cytosol | 5.3.3.2 | - | -
Dimethylallyltranstransferase | Dimethylallyl diphosphate + Isopentenyl diphosphate → Geranyl diphosphate + Diphosphate | cytosol | 2.5.1.1 | CBU_1255 | -
Geranyltranstransferase | Geranyl diphosphate + Isopentenyl diphosphate → Farnesyl diphosphate + Diphosphate | cytosol | 2.5.1.10 | CBU_1255 | -
Octaprenyl pyrophosphate synthase | Farnesyl diphosphate + 5 Isopentenyl diphosphate → All-trans-Octaprenyl diphosphate + 5 Diphosphate | cytosol | 2.5.1.90 | ispB | -
1,4-dihydroxy-2-naphthoate octaprenyltransferase | 1,4-Dihydroxy-2-naphthoate + H+ + All-trans-Octaprenyl diphosphate → 2-Demethylmenaquinol 8 + CO2 + Diphosphate | cytosol | 2.5.1.74 | - | -
S-adenosylmethione:2-demthylmenaquinole methyltransferase (menaquinone 8) | 2-Demethylmenaquinol 8 + S-Adenosyl-L-methionine → S-Adenosyl-L-homocysteine + H+ + Menaquinol 8 | cytosol | 2.1.1.163 | ubiE | -
Undecaprenyl diphosphate synthase | Farnesyl diphosphate + 8 Isopentenyl diphosphate → 8 Diphosphate + Undecaprenyl diphosphate | cytosol | 2.5.1, 2.5.1.31, 2.5.1. | uppS | -
Lipoyl(octanoyl) transferase | H+ + Octanoyl-ACP (n-C8:0ACP) → Acyl carrier protein + Octanoate (protein bound) | cytosol | - | lipB | -
Lipoate synthase | [4Fe-4S] iron-sulfur cluster + 2 S-Adenosyl-L-methionine + H+ + Nicotinamide adenine dinucleotide + Octanoate (protein bound) → [2Fe-2S] iron-sulfur cluster + 2 5'-Deoxyadenosine + 2 Fe2+ + Lipoate (protein bound) + 2 L-Methionine + Nicotinamide adenine dinucleotide - reduced | cytosol | - | lipA | -
Biotin synthase | [2Fe-2S] iron-sulfur cluster + S-Adenosyl-L-methionine + Dethiobiotin → [2Fe-1S] desulfurated iron-sulfur cluster + Biotin + 5'-Deoxyadenosine + H+ + L-Methionine | cytosol | - | bioB | -
ISC [2Fe-2S] regeneration | [2Fe-1S] desulfurated iron-sulfur cluster + IscS with bound sulfur + IscU scaffold protein → 4 H+ + IscS sulfur acceptor protein + IscU with bound [2Fe-2S] cluster | cytosol | - | (iscU.1 and nifS) or (iscS and iscU.2) | -
ISC Cysteine desulfuration | L-Cysteine + IscS sulfur acceptor protein → L-Alanine + IscS with bound sulfur | cytosol | - | nifS or iscS | -
ISC [2Fe-2S] Synthesis II | Flavin adenine dinucleotide reduced + 2 Fe2+ + 2 IscS with bound sulfur + IscU with bound [2Fe-2S] cluster → Flavin adenine dinucleotide oxidized + 6 H+ + 2 IscS sulfur acceptor protein + IscU with two bound [2Fe-2S] clusters | cytosol | - | iscS and iscU.2 | -
ISC [4Fe-4S] Reduction | Flavin adenine dinucleotide reduced + 2 H+ + IscU with two bound [2Fe-2S] clusters → Flavin adenine dinucleotide oxidized + IscU with bound [4Fe-4S] cluster | cytosol | - | iscU.1 or (iscS and iscU.2) | -
ISC [4Fe-4S] Transfer | 4 H+ + IscU with bound [4Fe-4S] cluster → [4Fe-4S] iron-sulfur cluster + IscU scaffold protein | cytosol | - | (iscU.1 and CBU_1355) or (iscS and iscU.2) | -
ISC [2Fe-2S] Transfer | 4 H+ + IscU with bound [2Fe-2S] cluster → [2Fe-2S] iron-sulfur cluster + IscU scaffold protein | cytosol | - | (iscU.1 and CBU_1355) or (iscS and iscU.2) | -
3-methyl-2-oxobutanoate hydroxymethyltransferase | 3-Methyl-2-oxobutanoate + H2O + 5,10-Methylenetetrahydrofolate → 2-Dehydropantoate + 5,6,7,8-Tetrahydrofolate | cytosol | 2.1.2.11 | panB | -
2-dehydropantoate 2-reductase | 2-Dehydropantoate + H+ + Nicotinamide adenine dinucleotide phosphate - reduced → Nicotinamide adenine dinucleotide phosphate + (R)-Pantoate | cytosol | 1.1.1.169 | - | -
NAD diphosphatase | H2O + Nicotinamide adenine dinucleotide → AMP + 2 H+ + NMN | cytosol | 3.6.1.9 | ligA or CBU_0954 | -
Nicotinamide-nucleotide adenylyltransferase | ATP + H+ + NMN → Nicotinamide adenine dinucleotide + Diphosphate | cytosol | 2.7.7.18 | nadD | -
NAD kinase | ATP + Nicotinamide adenine dinucleotide → ADP + H+ + Nicotinamide adenine dinucleotide phosphate | cytosol | 2.7.1.23 | CBU_1296 | -
NAD synthase (nh3) | ATP + Deamino-NAD+ + Ammonium → AMP + H+ + Nicotinamide adenine dinucleotide + Diphosphate | cytosol | 6.3.1.5 | nadE | -
Nicotinic acid mononucleotide pyrophosphorylase | ATP + H2O + Nicotinate + 5-Phospho-alpha-D-ribose 1-diphosphate → ADP + Nicotinate D-ribonucleotide + Phosphate + Diphosphate | cytosol | 6.3.4.21 | CBU_1035 | -
Naphthoate synthase | O-Succinylbenzoyl-CoA → Coenzyme A + 1,4-Dihydroxy-2-naphthoate | cytosol | 4.1.3.36 | - | -
Pyridoxal kinase | ATP + Pyridoxal → ADP + H+ + Pyridoxal 5'-phosphate | cytosol | 2.7.1.35 | - | -
Ribosylnicotinamide kinase | ATP + N Ribosylnicotinamide C11H15N2O5 → ADP + H+ + NMN | cytosol | 2.7.1.22 | - | -

Subsystem: Cofactor and Prosthetic Group Biosynthesis